Cysteine biosynthesis in Paucilactobacillus oligofermentans DSM 15707

Genome GCF_900015005.1 (Bacilli); 2 of 8 orthologous groups present.

- CysE, Serine acetyltransferase (COG1045; EC 2.3.1.30): LACOL_RS08005 (WP_057889031.1, 176 aa)
- CysK, Cysteine synthase (COG0031; EC 2.5.1.47): LACOL_RS08015 (WP_057889033.1, 304 aa)
Not found in this genome: CysN (COG2895), MET3 (COG2046), CysC (COG0529), CysH (COG0175), CysJ (COG0369), CysI (COG0155)
